One subsystem of EMBL GEMs Actinomyces suimastitidis DSM 15538, a genome-scale metabolic model of Actinomyces suimastitidis DSM 15538: 3 reactions and 4 genes.
The model file names no subsystems; reactions are grouped by the subsystem or pathway that their identifiers have in BiGG, VMH, KEGG or MetaCyc, so a group may be only a fragment of its pathway.

1. Menaquinone:FAD oxidoreductase
   FADH2 + Menaquinone 8 → FAD + Menaquinol 8  (cytosol)
   Genes: (WP_026460276.1 and WP_026460763.1 and WP_026460958.1) or (WP_026460276.1 and WP_026460958.1 and WP_026460959.1)

2. Quinon:iron(III) oxidoreductase
   2 Fe3+ [extracellular space] + Ubiquinol [cytosol] → 2 Fe2+ [extracellular space] + 2 H+ [extracellular space] + Ubiquinone [cytosol]

3. NAD:FAD oxidoreductase
   FADH2 + 2 NAD+ + Ferredoxin (reduced form 4:2) ⇌ FAD + 2 NADH + Ferredoxin (oxidized form 4:2)  (cytosol)
   Genes: (WP_026460763.1 and WP_026460958.1) or (WP_026460958.1 and WP_026460959.1)

Subsystem: Energy Metabolism